Aromatic amino acid biosynthesis in Sinirhodobacter HNIBRBA609

Genome GCF_027594485.1 (Alphaproteobacteria); 17 of 23 orthologous groups present.

- AroG2, 3-deoxy-D-arabino-heptulosonate 7-phosphate (DAHP) synthase (COG3200; EC 2.5.1.54): O5O51_RS07560 (WP_218629058.1, 456 aa)
  D-erythrose 4-phosphate + phosphoenolpyruvate + H2O = 7-phospho-2-dehydro-3-deoxy-D-arabino-heptonate + phosphate
- AroB, 3-dehydroquinate synthetase (COG0337; EC 4.2.3.4): O5O51_RS07750 (WP_301655063.1, 370 aa)
  7-phospho-2-dehydro-3-deoxy-D-arabino-heptonate = 3-dehydroquinate + phosphate
- AroQ, 3-dehydroquinate dehydratase (COG0757; EC 4.2.1.10): O5O51_RS05365 (WP_218630233.1, 147 aa)
  3-dehydroquinate = 3-dehydroshikimate + H2O
- AroE, Shikimate 5-dehydrogenase (COG0169; EC 1.1.1.25): O5O51_RS15650 (WP_260013230.1, 279 aa)
  shikimate + NADP(+) = 3-dehydroshikimate + NADPH + H(+)
- AroK, Shikimate kinase (COG0703; EC 2.7.1.71): O5O51_RS07755 (WP_301655064.1, 187 aa)
  shikimate + ATP = 3-phosphoshikimate + ADP + H(+)
- AroA, 5-enolpyruvylshikimate-3-phosphate synthase (COG0128; EC 2.5.1.19): O5O51_RS05150 (WP_301654800.1, 447 aa)
  3-phosphoshikimate + phosphoenolpyruvate = 5-O-(1-carboxyvinyl)-3-phosphoshikimate + phosphate
- AroC, Chorismate synthase (COG0082; EC 4.2.3.5): O5O51_RS02305 (WP_301654533.1, 366 aa)
  5-O-(1-carboxyvinyl)-3-phosphoshikimate = chorismate + phosphate
- PheA, Chorismate mutase (COG1605; EC 5.4.99.5): O5O51_RS01285 (WP_218629906.1, 98 aa), O5O51_RS12985 (WP_218628784.1, 101 aa)
  chorismate = prephenate
- PheA2, Prephenate dehydratase (COG0077; EC 4.2.1.51): O5O51_RS13375 (WP_218629005.1, 278 aa)
  prephenate + H(+) = 3-phenylpyruvate + CO2 + H2O
- TyrA, Prephenate dehydrogenase (COG0287; EC 1.3.1.12): O5O51_RS03600 (WP_301654640.1, 308 aa)
  prephenate + NAD(+) = 3-(4-hydroxyphenyl)pyruvate + CO2 + NADH
- TrpE, Anthranilate/para-aminobenzoate synthases component I (COG0147): O5O51_RS06335 (WP_218629264.1, 502 aa), O5O51_RS14185 (WP_301654123.1, 383 aa)
- PabA, Anthranilate/para-aminobenzoate synthase component II (glutamine amidotransferase) (COG0512): O5O51_RS06325 (WP_218629266.1, 195 aa)
- TrpD, Anthranilate phosphoribosyltransferase glycosyltransferase domain (COG0547; EC 2.4.2.18): O5O51_RS06320 (WP_218629267.1, 339 aa)
  N-(5-phospho-beta-D-ribosyl)anthranilate + diphosphate = 5-phospho-alpha-D-ribose 1-diphosphate + anthranilate
- TrpF, Phosphoribosylanthranilate isomerase (COG0135; EC 5.3.1.24): O5O51_RS05185 (WP_301655084.1, 224 aa)
  N-(5-phospho-beta-D-ribosyl)anthranilate = 1-(2-carboxyphenylamino)-1-deoxy-D-ribulose 5-phosphate
- TrpC, Indole-3-glycerol phosphate synthase (COG0134; EC 4.1.1.48): O5O51_RS06315 (WP_301654916.1, 264 aa)
  1-(2-carboxyphenylamino)-1-deoxy-D-ribulose 5-phosphate + H(+) = (1S,2R)-1-C-(indol-3-yl)glycerol 3-phosphate + CO2 + H2O
- TrpA, Tryptophan synthase alpha chain (COG0159; EC 4.2.1.20): O5O51_RS08300 (WP_301653497.1, 263 aa)
  (1S,2R)-1-C-(indol-3-yl)glycerol 3-phosphate + L-serine = D-glyceraldehyde 3-phosphate + L-tryptophan + H2O
- TrpB, Tryptophan synthase beta chain (COG0133; EC 4.2.1.20): O5O51_RS02960 (WP_301654575.1, 399 aa), O5O51_RS05190 (WP_218630268.1, 410 aa)
  (1S,2R)-1-C-(indol-3-yl)glycerol 3-phosphate + L-serine = D-glyceraldehyde 3-phosphate + L-tryptophan + H2O
Not found in this genome: AroGA (COG2876), AroG1 (COG0722), AroD (COG0710), AroK2 (COG1685), AroH (COG4401), TrpB2 (COG1350)
